S-methyl-5'-thioadenosine degradation I

Organism: Arabidopsis lyrata
Source: AlyrataCyc enzyme list, placed on PMN pathways by enzyme name (computationally predicted pathway/genome database)

Steps:
1. S-methyl-5'-thioadenosine + H2O => 5-(methylsulfanyl)-D-ribose + adenine (EC 3.2.2.9, 3.2.2.16; METHYLTHIOADENOSINE-NUCLEOSIDASE-RXN)
   enzyme: 5'-methylthioadenosine nucleosidase, encoded by AL7G23500, AL7G28860
2. ATP + 5-(methylsulfanyl)-D-ribose => H+ + ADP + S-methyl-5-thio-α-D-ribose 1-phosphate (EC 2.7.1.100; 5-METHYLTHIORIBOSE-KINASE-RXN)
   enzyme: MTR kinase, encoded by AL1G57300

Genes (3): AL7G23500, AL7G28860, AL1G57300

Identifier: PWY-6754
Pathway class: S-methyl-5'-thioadenosine Degradation
Part of: L-methionine salvage cycle I (bacteria and plants); L-methionine salvage cycle II (plants)
Linked pathways: S-methyl-5'-thioadenosine -> spermine biosynthesis -> spermidine biosynthesis I
Evidence in the reference record: experimental
References: PMID 15557090

Summary (from the reference record of this pathway):
General Background S-methyl-5'-thioadenosine (MTA) is a side product in the biosynthesis of several important compounds. An important case is polyamine synthesis, where L-methionine is consumed through the utilization of S-adenosyl-L-methionine (SAM) in a reaction that releases MTA (see the pathway superpathway of polyamine biosynthesis II). MTA is a strong inhibitor of polyamine biosynthesis and transmethylation reactions, and its concentration needs to be tightly regulated. Another example is found in the pathogen Pseudomonas aeruginosa, where MTA is a by product in the synthesis of the autoinducer compounds PAI-1 and PAI-2 (see autoinducer AI-1 biosynthesis). To ensure that the pathways that produce MTA as a byproduct are not blocked, the organism must remove this compound. The most common way of achieving it is through the methionine salvage pathway, in which MTA is recycled through a series of reactions back to AMP and L-methionine. While the methionine salvage pathway is widely conserved, its initial steps, converting MTA to S-methyl-5-thio-α-D-ribose 1-phosphate, differ among microorganisms and plants (such as the bacteria Klebsiella pneumoniae [PMID 8694776] and Bacillus subtilis [PMID 12022921]), protozoans (such as Giardia intestinalis and Plasmodium falciparum [PMID 2854458]) and mammalian cells. The different routes employed by these organisms are described in the different pathways under S-methyl-5'-thioadenosine Degradation. About This Pathway This pathway is found mostly in bacteria and plants. In it MTA is degraded to S-methyl-5-thio-α-D-ribose 1-phosphate (MTRP) in two steps; MTA is initially cleaved to adenine and S-methyl-5-thio-D-ribose (MTR) by 5'-methylthioadenosine nucleosidase, followed by phosphorylation of MTR to MTRP by 5'-methylthioribose kinase.
